One subsystem of AGORA2 Mycoplasma hyopneumoniae 168 L, a genome-scale metabolic model of Mycoplasma hyopneumoniae 168 L, version 2.01: 5 reactions.
Reactions are grouped by the subsystem they have in other AGORA2 strains.

- Dimethylallyl diphosphate + Isopentenyl diphosphate => Geranyl diphosphate + Diphosphate in the cytoplasm. Dimethylallyltranstransferase (EC 2.5.1.1), no gene assigned.
- Geranyl diphosphate + Isopentenyl diphosphate => Farnesyl diphosphate + Diphosphate in the cytoplasm. Geranyltranstransferase (EC 2.5.1.10), no gene assigned.
- lanosterol => (S)-2,3-epoxysqualene in the cytoplasm. (S)-2,3-epoxysqualene synthase (EC 5.4.99.7), no gene assigned.
- (S)-2,3-epoxysqualene + H2O + NAD+ => H+ + NADH + O2 + squalene in the cytoplasm. Squalene epoxidase, endoplasmic reticular (nad[c]), reversed (EC 1.14.13.132), no gene assigned.
- NADP+ + 2 Diphosphate + squalene => 2 Farnesyl diphosphate + H+ + NADPH in the cytoplasm. Farnesyl diphosphate synthase (EC 2.5.1.21), no gene assigned.

Subsystem: Cholesterol metabolism